Organism: Arabidopsis thaliana
Source: MapMan bin assignment (PLAZA 5.0)

Genes assigned to this bin (1):
- ALG3 (asparagine-linked glycosylation 3)

MapMan bin: Protein modification > glycosylation > N-linked glycosylation > dolichol-phosphate-linked oligosaccharide precursor assembly > alpha-1,3-mannosyltransferase (ALG3)
Identifier: 18.1.1.4.7
Parent bin: Protein modification > glycosylation > N-linked glycosylation > dolichol-phosphate-linked oligosaccharide precursor assembly
